MapMan bin: Protein homeostasis > ubiquitin-proteasome system > ubiquitin-fold protein conjugation > Cullin-based ubiquitylation complexes > CUL4-DDB1 E3 ubiquitin ligase complexes > substrate adaptor activities > COP1-SPA substrate adaptor subcomplex > regulator component SPA
Species: Helianthus annuus
Database: MapMan bin assignment (PLAZA 5.0)
Identifier: 19.2.2.8.3.4.4.2
Parent bin: Protein homeostasis > ubiquitin-proteasome system > ubiquitin-fold protein conjugation > Cullin-based ubiquitylation complexes > CUL4-DDB1 E3 ubiquitin ligase complexes > substrate adaptor activities > COP1-SPA substrate adaptor subcomplex

Genes assigned to this bin (6):
- HanXRQChr12g0364241
- HanXRQChr11g0353071
- HanXRQChr03g0085121
- HanXRQChr15g0494631
- HanXRQChr10g0292671
- HanXRQChr10g0302771
